Citrate cycle (TCA cycle) in unclassified Clostridiales 1 (metagenomic species pangenome msp_1228)
Subsystem of Gut microbiome atlas model msp_1228, a genome-scale metabolic model of unclassified Clostridiales 1 (metagenomic species pangenome msp_1228). It holds 4 reactions.
The model file names no subsystems; reactions are grouped by the subsystem or pathway that their identifiers have in BiGG, VMH, KEGG or MetaCyc, so a group may be only a fragment of its pathway.

- ATP + Pyruvate + H2CO3 <-> ADP + Phosphate + Oxaloacetate + H+ in the cytosol. Pyruvate:carbon-dioxide ligase (ADP-forming) (EC 6.4.1.1), no gene assigned.
- L-Malate <-> H2O + Fumarate in the cytosol. (S)-Malate hydro-lyase (EC 4.2.1.2), no gene assigned.
- Succinate + Q <-> Fumarate + QH2 in the cytosol. Succinate:ubiquinone oxidoreductase (EC 1.3.5.1), no gene assigned.
- CoA + 2-Oxoglutarate + 2 Oxidizedferredoxin -> CO2 + 2 H+ + Succinyl-CoA + 2 Reducedferredoxin in the cytosol. 2-oxoglutarate:ferredoxin oxidoreductase (decarboxylating) (EC 1.2.7.3), no gene assigned.